Organism: Streptomyces griseomycini. Proteins placed by automatic annotation (unreviewed entries).

Sub-pathway: L-methionine from S-methyl-5-thio-alpha-D-ribose 1-phosphate
Step 1 of 6: S-methyl-5-thioribose-1-phosphate isomerase (EC 5.3.1.23). Genes: mtnA (FHS37_007618, A0A7W7PYF1)
  5-(methylsulfanyl)-alpha-D-ribose 1-phosphate = 5-(methylsulfanyl)-D-ribulose 1-phosphate [RHEA:19989]

Pathway: L-methionine biosynthesis via salvage pathway (amino-acid biosynthesis) in Streptomyces griseomycini.
